Organism: Homo sapiens
Evidence: text mining, prediction, high-throughput screens or automatic expansion of pathway diagrams; not curated as such by hand

Text-mined or predicted regulation:
1. Transcription factors without a cited paper, each regulates transcription of [this gene product]: EGR1, HNF4A [PAZAR, DoRothEA confidence D]; MITF [ARACNe-GTEx, PAZAR, DoRothEA confidence D]

Target: RASL10B
Identifier: Q96S79
Protein name: Ras-like protein family member 10B